Pathway: Styrene degradation - Polaribacter litorisediminis
KEGG pathway plit00643
Organism: Polaribacter litorisediminis (Prokaryotes > Bacteria > Bacteroidota > Polaribacter)
Derived from the reference map by orthology, which does not show that the pathway is active here.
Class: Metabolism > Xenobiotics biodegradation and metabolism

Reactions
* Homogentisate => 4-Maleylacetoacetate. Homogentisate + Oxygen <=> 4-Maleylacetoacetate (R02519, EC 1.13.11.5). Catalysed by homogentisate 1,2-dioxygenase: K8354_13955.
* 4-Fumarylacetoacetate => Fumarate + Acetoacetate. Acetoacetate + Fumarate <=> 4-Fumarylacetoacetate + H2O (R01364, EC 3.7.1.2). Catalysed by fumarylacetoacetase: fahA (K8354_06125).
* Acrylamide => Acrylic acid. Acrylic acid + Ammonia <=> Acrylamide + H2O (R05551, EC 3.5.1.4). Catalysed by amidase: K8354_10435.
* 2-Phenylacetamide => Phenylacetic acid. 2-Phenylacetamide + H2O <=> Phenylacetic acid + Ammonia (R02540, EC 3.5.1.4). Catalysed by amidase: K8354_10435.
* Phenylacetonitrile => Phenylacetic acid. Phenylacetonitrile + 2 H2O <=> Phenylacetic acid + Ammonia (R07855, EC 3.5.5.1). Catalysed by nitrilase: K8354_01015.
